AGORA2 Lachnospiraceae nov ERR1022341: Thiamine metabolism
Organism: Lachnospiraceae nov ERR1022341
3 reactions and 4 genes.
Reactions are grouped by the subsystem they have in other AGORA2 strains.

reaction | equation | compartment | EC | gene rule | PMID
THZPSN: thiazole phosphate synthesis | ATP + L-cysteine + 1-deoxy-D-xylulose 5-phosphate + L-tyrosine -> 4-Hydroxy-benzyl alcohol + 4-Methyl-5-(2-phosphoethyl)-thiazole + L-alanine + AMP + CO2 + H2O + H+ + Diphosphate | cytoplasm | - | unknown genes and (ERR1022341.contigs.RAST.CDS.1640 or ERR1022341.contigs.RAST.CDS.2799) and unknown genes | -
TMDPK: Thiamin Pyrophosphokinase (Ec 2.7.6.2) | ATP + Thiamin -> AMP + H+ + Thiamine diphosphate | cytoplasm | 2.7.6.2 | ERR1022341.contigs.RAST.CDS.2502 | -
TMPK: thiamine-phosphate kinase | ATP + Thiamin monophosphate -> ADP + Thiamine diphosphate | cytoplasm | 2.7.4.16 | ERR1022341.contigs.RAST.CDS.2290 | -

Genes: ERR1022341.contigs.RAST.CDS.1640, ERR1022341.contigs.RAST.CDS.2799, ERR1022341.contigs.RAST.CDS.2502, ERR1022341.contigs.RAST.CDS.2290